A KEGG organism pathway
Organism: Borreliella carolinensis (Prokaryotes > Bacteria > Spirochaetota > Borreliella)
Derived from the reference map by orthology, which does not show that the pathway is active here.

[Reactions]
- Phosphatidate => CDP-diacylglycerol. CTP + Phosphatidate <=> Diphosphate + CDP-diacylglycerol (R01799, EC 2.7.7.41). Catalysed by phosphatidate cytidylyltransferase: QIA18_00900.
- sn-Glycerol 3-phosphate <=> Glycerone phosphate. sn-Glycerol 3-phosphate + NAD+ <=> Glycerone phosphate + NADH + H+ (R00842, EC 1.1.1.94). Catalysed by glycerol-3-phosphate dehydrogenase (NAD(P)+): QIA18_02110.
- 1-Acyl-sn-glycerol 3-phosphate => Phosphatidate. Phosphatidate + CoA <=> 1-Acyl-sn-glycerol 3-phosphate + Acyl-CoA (R02241, EC 2.3.1.51). Catalysed by 1-acyl-sn-glycerol-3-phosphate acyltransferase: QIA18_00500.
- sn-Glycerol 3-phosphate <=> Glycerone phosphate. sn-Glycerol 3-phosphate + NADP+ <=> Glycerone phosphate + NADPH + H+ (R00844, EC 1.1.1.94). Catalysed by glycerol-3-phosphate dehydrogenase (NAD(P)+): QIA18_02110.
- sn-Glycerol 3-phosphate <=> Glycerone phosphate. sn-Glycerol 3-phosphate + FAD <=> Glycerone phosphate + FADH2 (R00848, EC 1.1.5.3). Catalysed by glycerol-3-phosphate dehydrogenase: QIA18_01510.
- sn-Glycerol 3-phosphate => 1-Acyl-sn-glycerol 3-phosphate. sn-Glycerol 3-phosphate + Acyl-CoA <=> 1-Acyl-sn-glycerol 3-phosphate + CoA (R00851, EC 2.3.1.15). Catalysed by glycerol-3-phosphate O-acyltransferase: QIA18_01920.
- CDP-diacylglycerol => Phosphatidylglycerophosphate. CDP-diacylglycerol + sn-Glycerol 3-phosphate <=> CMP + Phosphatidylglycerophosphate (R01801, EC 2.7.8.5). Catalysed by CDP-diacylglycerol---glycerol-3-phosphate 3-phosphatidyltransferase: pgsA (QIA18_03935).
- CDP-diacylglycerol => Phosphatidylcholine. CDP-diacylglycerol + Choline <=> CMP + Phosphatidylcholine (R05794, EC 2.7.8.24). Catalysed by phosphatidylcholine synthase: pcsA (QIA18_01540).

The pathway described above: Glycerophospholipid metabolism - Borreliella carolinensis
KEGG pathway bcaz00564
Class: Metabolism > Lipid metabolism
